A KEGG organism pathway
Organism: Phyllobacterium zundukense (Prokaryotes > Bacteria > Alphaproteobacteria > Phyllobacterium)
Genes are placed on KEGG's reference pathway by orthology. The organism may not use every step.

[Reaction sequence 1]
Step 1: Acetyl-CoA + Oxaloacetate <=> Citrate. Citrate + CoA <=> Acetyl-CoA + H2O + Oxaloacetate (R00351, EC 2.3.3.1). Catalysed by citrate synthase: BLM14_08270.
Step 2: Citrate <=> Isocitrate. Citrate <=> cis-Aconitate + H2O (R01325, EC 4.2.1.3). Catalysed by aconitate hydratase A / 2-methylisocitrate dehydratase: BLM14_19120. Then: Isocitrate <=> cis-Aconitate + H2O (R01900, EC 4.2.1.3). Catalysed by aconitate hydratase A / 2-methylisocitrate dehydratase: BLM14_19120. Alternatively: Citrate <=> Isocitrate (R01324, EC 4.2.1.3). Catalysed by aconitate hydratase A / 2-methylisocitrate dehydratase: BLM14_19120.
Step 3: Isocitrate => 2-Oxoglutarate. Isocitrate + NADP+ <=> Oxalosuccinate + NADPH + H+ (R01899, EC 1.1.1.42). Catalysed by isocitrate dehydrogenase: BLM14_06435. Then: Oxalosuccinate <=> 2-Oxoglutarate + CO2 (R00268, EC 1.1.1.42). Catalysed by isocitrate dehydrogenase: BLM14_06435. Alternatively: Isocitrate + NADP+ <=> 2-Oxoglutarate + CO2 + NADPH + H+ (R00267, EC 1.1.1.42). Catalysed by isocitrate dehydrogenase: BLM14_06435.
Step 4: 2-Oxoglutarate + Enzyme N6-(lipoyl)lysine => [Dihydrolipoyllysine-residue succinyltransferase] S-succinyldihydrolipoyllysine. 2-Oxoglutarate + Thiamin diphosphate <=> 3-Carboxy-1-hydroxypropyl-ThPP + CO2 (R00621, EC 1.2.4.2). Catalysed by 2-oxoglutarate dehydrogenase E1 component: BLM14_19210. Then: 3-Carboxy-1-hydroxypropyl-ThPP + Enzyme N6-(lipoyl)lysine <=> [Dihydrolipoyllysine-residue succinyltransferase] S-succinyldihydrolipoyllysine + Thiamin diphosphate (R03316, EC 1.2.4.2). Catalysed by 2-oxoglutarate dehydrogenase E1 component: BLM14_19210. Alternatively: 2-Oxoglutarate + Enzyme N6-(lipoyl)lysine <=> [Dihydrolipoyllysine-residue succinyltransferase] S-succinyldihydrolipoyllysine + CO2 (R01700, EC 1.2.4.2). Catalysed by 2-oxoglutarate dehydrogenase E1 component: BLM14_19210.
Step 5: [Dihydrolipoyllysine-residue succinyltransferase] S-succinyldihydrolipoyllysine <=> Succinyl-CoA + Enzyme N6-(dihydrolipoyl)lysine. Succinyl-CoA + Enzyme N6-(dihydrolipoyl)lysine <=> CoA + [Dihydrolipoyllysine-residue succinyltransferase] S-succinyldihydrolipoyllysine (R02570, EC 2.3.1.61). Catalysed by 2-oxoglutarate dehydrogenase E2 component (dihydrolipoamide succinyltransferase): BLM14_19215.
Step 6: Enzyme N6-(dihydrolipoyl)lysine <=> Enzyme N6-(lipoyl)lysine. Enzyme N6-(dihydrolipoyl)lysine + NAD+ <=> Enzyme N6-(lipoyl)lysine + NADH + H+ (R07618, EC 1.8.1.4). Catalysed by dihydrolipoyl dehydrogenase: BLM14_07855, BLM14_08420, BLM14_19235.
Step 7: Succinyl-CoA <=> Succinate. ATP + Succinate + CoA <=> ADP + Orthophosphate + Succinyl-CoA (R00405, EC 6.2.1.5). Catalysed by succinyl-CoA synthetase alpha subunit: BLM14_19205; succinyl-CoA synthetase beta subunit: BLM14_19200.
Step 8: Succinate <=> Fumarate. Quinone + Succinate <=> Hydroquinone + Fumarate (R02164, EC 1.3.5.1). Catalysed by succinate dehydrogenase flavoprotein subunit: BLM14_19325; succinate dehydrogenase iron-sulfur subunit: BLM14_19330; succinate dehydrogenase cytochrome b subunit: BLM14_19315; succinate dehydrogenase membrane anchor subunit: BLM14_19320.
Step 9: Fumarate <=> (S)-Malate. (S)-Malate <=> Fumarate + H2O (R01082, EC 4.2.1.2). Catalysed by fumarate hydratase, class II: BLM14_14050.
Step 10: (S)-Malate <=> Oxaloacetate. (S)-Malate + NAD+ <=> Oxaloacetate + NADH + H+ (R00342, EC 1.1.1.37). Catalysed by malate dehydrogenase: BLM14_19195.

[Reaction sequence 2]
Step 1: Pyruvate + Thiamin diphosphate => 2-(alpha-Hydroxyethyl)thiamine diphosphate. Pyruvate + Thiamin diphosphate <=> 2-(alpha-Hydroxyethyl)thiamine diphosphate + CO2 (R00014, EC 1.2.4.1). Catalysed by pyruvate dehydrogenase E1 component subunit alpha: BLM14_08400; pyruvate dehydrogenase E1 component subunit beta: BLM14_08405.
Step 2: 2-(alpha-Hydroxyethyl)thiamine diphosphate + Enzyme N6-(lipoyl)lysine <=> [Dihydrolipoyllysine-residue acetyltransferase] S-acetyldihydrolipoyllysine + Thiamin diphosphate (R03270, EC 1.2.4.1). Catalysed by pyruvate dehydrogenase E1 component subunit alpha: BLM14_08400; pyruvate dehydrogenase E1 component subunit beta: BLM14_08405.
Step 3: [Dihydrolipoyllysine-residue acetyltransferase] S-acetyldihydrolipoyllysine <=> Acetyl-CoA + Enzyme N6-(dihydrolipoyl)lysine. Acetyl-CoA + Enzyme N6-(dihydrolipoyl)lysine <=> CoA + [Dihydrolipoyllysine-residue acetyltransferase] S-acetyldihydrolipoyllysine (R02569, EC 2.3.1.12). Catalysed by pyruvate dehydrogenase E2 component (dihydrolipoyllysine-residue acetyltransferase): BLM14_08410.
Alternative to steps 1-3: Pyruvate => Acetyl-CoA. Pyruvate + CoA + NAD+ <=> Acetyl-CoA + CO2 + NADH + H+ (R00209, EC 1.2.1.104). Catalysed by pyruvate dehydrogenase E1 component subunit alpha: BLM14_08400; pyruvate dehydrogenase E1 component subunit beta: BLM14_08405; dihydrolipoyl dehydrogenase: BLM14_07855, BLM14_08420, BLM14_19235; pyruvate dehydrogenase E2 component (dihydrolipoyllysine-residue acetyltransferase): BLM14_08410.
Step 4: Enzyme N6-(dihydrolipoyl)lysine <=> Enzyme N6-(lipoyl)lysine. Reaction R07618 (BLM14_07855, BLM14_08420, BLM14_19235), as in step 6 of reaction sequence 1.

[Further reactions]
Oxaloacetate => Phosphoenolpyruvate. ATP + Oxaloacetate <=> ADP + Phosphoenolpyruvate + CO2 (R00341, EC 4.1.1.49). Catalysed by phosphoenolpyruvate carboxykinase (ATP): BLM14_18755.
Pyruvate => Oxaloacetate. ATP + Pyruvate + HCO3- <=> ADP + Orthophosphate + Oxaloacetate (R00344, EC 6.4.1.1). Catalysed by pyruvate carboxylase: BLM14_00710.

The pathway described above: Citrate cycle (TCA cycle) - Phyllobacterium zundukense
KEGG pathway pht00020
Class: Metabolism > Carbohydrate metabolism

[Modules complete in this genome]
Citrate cycle, first carbon oxidation, oxaloacetate => 2-oxoglutarate (M00010)
Citrate cycle, second carbon oxidation, 2-oxoglutarate => oxaloacetate (M00011)
Gluconeogenesis, oxaloacetate => fructose-6P (M00003)
Citrate cycle (TCA cycle, Krebs cycle) (M00009)
Pyruvate oxidation, pyruvate => acetyl-CoA (M00307)
